Pantothenate and CoA biosynthesis - Henckelia pumila
KEGG pathway hpum00770
Organism: Henckelia pumila (Eukaryotes > Plants > Eudicots > African violet family)
Projected from a reference pathway through KEGG orthologs, so not all of it need apply to this organism.
Only part of this genome's gene assignments is listed here.
Class: Metabolism > Metabolism of cofactors and vitamins

Pyrimidine degradation, uracil => beta-alanine, thymine => 3-aminoisobutanoate (module M00046, complete in this genome)
Step 1: Uracil <=> 5,6-Dihydrouracil. 5,6-Dihydrouracil + NADP+ <=> Uracil + NADPH + H+ (R00978, EC 1.3.1.2). Catalysed by dihydropyrimidine dehydrogenase (NADP+): 140865502.
Step 2: 5,6-Dihydrouracil => 3-Ureidopropionate. 5,6-Dihydrouracil + H2O <=> 3-Ureidopropionate (R02269, EC 3.5.2.2). Catalysed by dihydropyrimidinase: 140890616.
Step 3: 3-Ureidopropionate => beta-Alanine. 3-Ureidopropionate + H2O <=> beta-Alanine + CO2 + Ammonia (R00905, EC 3.5.1.6). Catalysed by beta-ureidopropionase: 140892938.
Step 4: New starting compound: Thymine => (R)-5,6-Dihydrothymine. (R)-5,6-Dihydrothymine + NADP+ <=> Thymine + NADPH + H+ (R01415, EC 1.3.1.2). Catalysed by dihydropyrimidine dehydrogenase (NADP+): 140865502.
Step 5: (R)-5,6-Dihydrothymine => (R)-3-Ureidoisobutyrate. (R)-5,6-Dihydrothymine + H2O <=> (R)-3-Ureidoisobutyrate (R03055, EC 3.5.2.2). Catalysed by dihydropyrimidinase: 140890616.
Step 6: (R)-3-Ureidoisobutyrate => (R)-3-Amino-2-methylpropanoate. (R)-3-Ureidoisobutyrate + H2O <=> (R)-3-Amino-2-methylpropanoate + CO2 + Ammonia (R04666, EC 3.5.1.6). Catalysed by beta-ureidopropionase: 140892938.

Coenzyme A biosynthesis, pantothenate => CoA (module M00120, partly present)
Step 1: Pantothenate => D-4'-Phosphopantothenate. Reaction R03018.
Step 2: D-4'-Phosphopantothenate => (R)-4'-Phosphopantothenoyl-L-cysteine. ATP + D-4'-Phosphopantothenate + L-Cysteine <=> AMP + Diphosphate + (R)-4'-Phosphopantothenoyl-L-cysteine (R04230, EC 6.3.2.51). Catalysed by phosphopantothenate---cysteine ligase (ATP): 140880294.
Step 3: (R)-4'-Phosphopantothenoyl-L-cysteine => Pantetheine 4'-phosphate. (R)-4'-Phosphopantothenoyl-L-cysteine <=> Pantetheine 4'-phosphate + CO2 (R03269, EC 4.1.1.36). Catalysed by phosphopantothenoylcysteine decarboxylase: 140881553.
Step 4: Pantetheine 4'-phosphate <=> Dephospho-CoA. ATP + Pantetheine 4'-phosphate <=> Diphosphate + Dephospho-CoA (R03035, EC 2.7.7.3). Catalysed by pantetheine-phosphate adenylyltransferase: 140885005.
Step 5: Dephospho-CoA => CoA. ATP + Dephospho-CoA <=> ADP + CoA (R00130, EC 2.7.1.24). Catalysed by dephospho-CoA kinase: 140875217.

Pantothenate biosynthesis, 2-oxoisovalerate/spermine => pantothenate (module M00913, partly present)
Step 1: 3-Methyl-2-oxobutanoic acid => 2-Dehydropantoate. 5,10-Methylenetetrahydrofolate + 3-Methyl-2-oxobutanoic acid + H2O <=> Tetrahydrofolate + 2-Dehydropantoate (R01226, EC 2.1.2.11). Catalysed by 3-methyl-2-oxobutanoate hydroxymethyltransferase: 140883925.
Step 2: 2-Dehydropantoate <=> (R)-Pantoate. Reaction R02472.
Step 3: New starting compound: Spermine => 3-Aminopropanal. Reaction R09076.
Step 4: 3-Aminopropanal => beta-Alanine. 3-Aminopropanal + NAD+ + H2O <=> beta-Alanine + NADH + H+ (R00904, EC 1.2.1.3). Catalysed by aldehyde dehydrogenase (NAD+): 140875015, 140881863, 140891274.
Step 5: (R)-Pantoate + beta-Alanine => Pantothenate. ATP + (R)-Pantoate + beta-Alanine <=> AMP + Diphosphate + Pantothenate (R02473, EC 6.3.2.1). Catalysed by pantoate--beta-alanine ligase: 140875471.

Further reactions
- Pantetheine 4'-phosphate <=> Dephospho-CoA. Dephospho-CoA + H2O <=> Pantetheine 4'-phosphate + AMP (R03036, EC 3.6.1.9). Catalysed by ectonucleotide pyrophosphatase/phosphodiesterase family member 1/3: 140891311.
- CoA + Apo-[acyl-carrier protein] => Acyl-carrier protein + Adenosine 3',5'-bisphosphate. CoA + Apo-[acyl-carrier protein] <=> Adenosine 3',5'-bisphosphate + Acyl-carrier protein (R01625, EC 2.7.8.-). Catalysed by 4'-phosphopantetheinyl transferase: 140891107.
- Pyruvate => (S)-2-Acetolactate. (S)-2-Acetolactate + CO2 <=> 2 Pyruvate (R00226, EC 2.2.1.6). Catalysed by acetolactate synthase I/II/III large subunit: 140863018; acetolactate synthase I/III small subunit: 140886938.
- (S)-2-Acetolactate => (R)-2,3-Dihydroxy-3-methylbutanoate. (R)-2,3-Dihydroxy-3-methylbutanoate + NADP+ <=> (S)-2-Acetolactate + NADPH + H+ (R04439, EC 1.1.1.86). Catalysed by ketol-acid reductoisomerase: 140860156.
- (R)-2,3-Dihydroxy-3-methylbutanoate => 3-Methyl-2-oxobutanoic acid. (R)-2,3-Dihydroxy-3-methylbutanoate <=> 3-Methyl-2-oxobutanoic acid + H2O (R04441, EC 4.2.1.9). Catalysed by dihydroxy-acid dehydratase: 140863287.

Modules complete in this genome
- Valine/isoleucine biosynthesis, pyruvate => valine / 2-oxobutanoate => isoleucine (M00019)
- Pyrimidine degradation, uracil => beta-alanine, thymine => 3-aminoisobutanoate (M00046)
